NFKBIZ: predicted functional interactions
Reactome functional interaction network. Organism: Homo sapiens.

NFKBIZ has a predicted functional interaction (classifier score) with EHF (0.89), ELF5 (0.89), NFKB2 (0.93), ZC3H12A (0.88).